Methylglyoxal Metabolism in Brachybacterium faecium DSM 4810
Subsystem of EMBL GEMs Brachybacterium faecium DSM 4810, a genome-scale metabolic model of Brachybacterium faecium DSM 4810. It holds 3 reactions and 5 genes.
The model file names no subsystems; reactions are grouped by the subsystem or pathway that their identifiers have in BiGG, VMH, KEGG or MetaCyc, so a group may be only a fragment of its pathway.

1. Hydroxyacylglutathione hydrolase, EC 3.1.2.6
   H2O + (R)-S-Lactoylglutathione -> Reduced glutathione + H+ + D-Lactate  (cytosol)
   Genes: YP_003156169.1

2. Methylglyoxal synthase, EC 4.2.3.3
   Dihydroxyacetone phosphate -> Methylglyoxal + Phosphate  (cytosol)
   Genes: YP_003154134.1 (can also be spontaneous)

3. Aldose reductase (methylglyoxal), EC 1.1.1.-
   H+ + Methylglyoxal + NADPH -> Acetol + NADP+  (cytosol)
   Genes: YP_003153554.1 or YP_003153849.1 or YP_003154177.1